Cell wall organisation > cutin and suberin > export > wax lipid exporter (CER5)
Carica papaya, MapMan bin assignment (PLAZA 5.0)

Identifier: 21.9.4.2
Parent bin: Cell wall organisation > cutin and suberin > export

Genes assigned to this bin (1):
- Cpa.g.sc84.32
